Organism: Chlamydomonas reinhardtii
Source: MapMan bin assignment (MapMan 3, JGI v5.5)

Subgroup 1 (2):
- CHLRE_05g232200v5 (uncharacterized protein)
- CHLRE_16g691552v5 (uncharacterized protein)

MapMan bin: mitochondrial electron transport / ATP synthesis > NADH-DH (type II) > external;mitochondrial electron transport / ATP synthesis > NADH-DH > type II > internal matrix;mitochondrial electron transport / ATP synthesis > NADH-DH (type II)
Parent bin: mitochondrial electron transport / ATP synthesis > NADH-DH (type II) > external;mitochondrial electron transport / ATP synthesis > NADH-DH > type II > internal matrix;mitochondrial electron transport / ATP synthesis
Child terms with annotated genes: mitochondrial electron transport / ATP synthesis > NADH-DH (type II) > external;mitochondrial electron transport / ATP synthesis > NADH-DH > type II > internal matrix;mitochondrial electron transport / ATP synthesis > NADH-DH (type II) > internal matrix (2)
